Organism: Dothidotthia symphoricarpi CBS 119687. Proteins placed by automatic annotation (unreviewed entries).

Sub-pathway: alpha-D-mannose 1-phosphate from D-fructose 6-phosphate
Step 1 of 2: mannose-6-phosphate isomerase (EC 5.3.1.8). Genes: P153DRAFT_368867 (A0A6A6A5K7), P153DRAFT_287690 (A0A6A6AGK8)
  D-mannose 6-phosphate = D-fructose 6-phosphate [RHEA:12356]
Step 2 of 2: phosphomannomutase (EC 5.4.2.8). Genes: P153DRAFT_330960 (A0A6A6AQ53)
  alpha-D-mannose 1-phosphate = D-mannose 6-phosphate [RHEA:11140]

Sub-pathway: GDP-alpha-D-mannose from alpha-D-mannose 1-phosphate (GTP route)
Step 1 of 1: mannose-1-phosphate guanylyltransferase (EC 2.7.7.13). Genes: P153DRAFT_375252 (A0A6A6AJA9)
  alpha-D-mannose 1-phosphate + GTP + H(+) = GDP-alpha-D-mannose + diphosphate [RHEA:15229]

Pathway: GDP-alpha-D-mannose biosynthesis (nucleotide-sugar biosynthesis) in Dothidotthia symphoricarpi CBS 119687.
